L-proline degradation into L-glutamate in Saccharococcus thermophilus

Class: Amino-acid degradation. Proteins placed by automatic annotation (unreviewed entries).

Sub-pathway: L-glutamate from L-proline
Step 1 of 2: proline dehydrogenase (EC 1.5.5.2). Genes: BDD39_000539 (A0A846ME27)
  L-proline + a quinone = (S)-1-pyrroline-5-carboxylate + a quinol + H(+) [RHEA:23784]
Step 2 of 2: L-glutamate gamma-semialdehyde dehydrogenase (EC 1.2.1.88). Genes: rocA (BDD39_003066, A0A846MLL4)
  L-glutamate 5-semialdehyde + NAD(+) + H2O = L-glutamate + NADH + 2 H(+) [RHEA:30235]
